MapMan bin: Protein biosynthesis > organelle machinery > mitochondrial ribosome > large ribosomal subunit proteome > component mtRPL14
Species: Coffea canephora
Database: MapMan bin assignment (PLAZA 5.0)
Identifier: 17.7.1.1.13
Parent bin: Protein biosynthesis > organelle machinery > mitochondrial ribosome > large ribosomal subunit proteome

Genes assigned to this bin (1):
- Cc03_g11360
